Protein export - Carbonicoccus zhangzhihongae
KEGG pathway czn03060
Organism: Carbonicoccus zhangzhihongae (Prokaryotes > Bacteria > Actinomycetota > Carbonicoccus)
Genes are placed on KEGG's reference pathway by orthology. The organism may not use every step.
Only part of this genome's gene assignments is listed here.
Class: Genetic Information Processing > Folding, sorting and degradation

Genes
ffs (ACQBAR_02065): signal recognition particle 4.5S RNA [K01983]
